MapMan bin: RNA processing
Species: Cucumis sativus L.
Database: MapMan bin assignment (PLAZA 5.0)
Identifier: 16
Child terms with annotated genes: RNA processing > RNA 5'-end capping (5); RNA processing > messenger ribonucleoparticle (mRNP) export (27); RNA processing > organelle machinery (127); RNA processing > pre-mRNA splicing (152); RNA processing > RNA 3'-end processing (39); RNA processing > RNA surveillance (50); RNA processing > RNA modification (97); RNA processing > ribonuclease activities (17); RNA processing > RNA chaperone activities (6); RNA processing > mRNA sequestration (22); RNA processing > mRNA silencing (21)

RNA processing > RNA 5'-end capping (5):
CsaV3_1G043080, CsaV3_4G025970, CsaV3_5G035710, CsaV3_3G022660, CsaV3_4G010150

RNA processing > messenger ribonucleoparticle (mRNP) export (27):
- CsaV3_5G020030
- CsaV3_3G035320
- CsaV3_5G006520
- CsaV3_4G024450
- CsaV3_3G013900
- CsaV3_2G036420
- CsaV3_2G016880
- CsaV3_5G023770
- CsaV3_6G016220
- CsaV3_6G050080
- CsaV3_1G033610
- CsaV3_1G040620
- CsaV3_1G008390
- CsaV3_5G030790
- CsaV3_3G004360
- CsaV3_4G034360
- CsaV3_4G006640
- CsaV3_2G001490
- CsaV3_6G031560
- CsaV3_3G020960
- CsaV3_5G012550
- CsaV3_2G032030
- CsaV3_5G027880
- CsaV3_3G036440
- CsaV3_6G017140
- CsaV3_5G029430
- CsaV3_5G029320

RNA processing > organelle machinery (127):
- CsaV3_1G000660
- CsaV3_1G000940
- CsaV3_1G001200
- CsaV3_1G002940
- CsaV3_1G004300
- CsaV3_1G004400
- CsaV3_1G005390
- CsaV3_1G005980
- CsaV3_1G006530
- CsaV3_1G008180
- CsaV3_1G015490
- CsaV3_1G017070
- CsaV3_1G031020
- CsaV3_1G032460
- CsaV3_1G034610
- CsaV3_1G035660
- CsaV3_1G035710
- CsaV3_1G036130
- CsaV3_1G037690
- CsaV3_1G037710
- CsaV3_1G038160
- CsaV3_1G038900
- CsaV3_1G041710
- CsaV3_1G042690
- CsaV3_1G044660
- CsaV3_2G002040
- CsaV3_2G004500
- CsaV3_2G006480
- CsaV3_2G008490
- CsaV3_2G009100
- CsaV3_2G009190
- CsaV3_2G010080
- CsaV3_2G018000
- CsaV3_2G029100
- CsaV3_2G029510
- CsaV3_2G030450
- CsaV3_2G033610
- CsaV3_2G033770
- CsaV3_3G001570
- CsaV3_3G001900
- CsaV3_3G005150
- CsaV3_3G009380
- CsaV3_3G011870
- CsaV3_3G012610
- CsaV3_3G013270
- CsaV3_3G015170
- CsaV3_3G016240
- CsaV3_3G020220
- CsaV3_3G022620
- CsaV3_3G022690
- CsaV3_3G023000
- CsaV3_3G025150
- CsaV3_3G028800
- CsaV3_3G035530
- CsaV3_3G035830
- CsaV3_3G038090
- CsaV3_3G039270
- CsaV3_3G039350
- CsaV3_3G040080
- CsaV3_3G040090
- CsaV3_3G040100
- CsaV3_3G040110
- CsaV3_3G040120
- CsaV3_3G040620
- CsaV3_3G042020
- CsaV3_3G042650
- CsaV3_3G043110
- CsaV3_3G043150
- CsaV3_3G043900
- CsaV3_3G046900
- CsaV3_3G048450
- CsaV3_3G049580
- CsaV3_4G000690
- CsaV3_4G008290
- CsaV3_4G012020
- CsaV3_4G024220
- CsaV3_4G025060
- CsaV3_4G030580
- CsaV3_4G032160
- CsaV3_4G032180
- CsaV3_4G032500
- CsaV3_4G032580
- CsaV3_4G033360
- CsaV3_5G000430
- CsaV3_5G005760
- CsaV3_5G006210
- CsaV3_5G023460
- CsaV3_5G023620
- CsaV3_5G024140
- CsaV3_5G025020
- CsaV3_5G025450
- CsaV3_5G025680
- CsaV3_5G025690
- CsaV3_5G025700
- CsaV3_5G027060
- CsaV3_5G028110
- CsaV3_5G029410
- CsaV3_5G029970
- CsaV3_5G029990
- CsaV3_5G030000
- CsaV3_5G030020
- CsaV3_5G031420
- CsaV3_5G033800
- CsaV3_5G036110
- CsaV3_5G039800
- CsaV3_6G002540
- CsaV3_6G003710
- CsaV3_6G004150
- CsaV3_6G004950
- CsaV3_6G017310
- CsaV3_6G018530
- CsaV3_6G023800
- CsaV3_6G023810
- CsaV3_6G031600
- CsaV3_6G036810
- CsaV3_6G040730
- CsaV3_6G043910
- CsaV3_6G044150
- CsaV3_6G046330
- CsaV3_7G001270
- CsaV3_7G007980
- CsaV3_7G008660
- CsaV3_7G008820
- CsaV3_7G025270
- CsaV3_7G026910
- CsaV3_7G032800
- CsaV3_UNG047340

RNA processing > pre-mRNA splicing (152):
CsaV3_1G037970, CsaV3_4G003570, CsaV3_2G017010, CsaV3_4G037220, CsaV3_1G014600, CsaV3_1G004420, CsaV3_4G004070, CsaV3_1G019700, CsaV3_2G033060, CsaV3_6G007610, CsaV3_3G004530, CsaV3_2G008750, CsaV3_5G006650, CsaV3_1G002800, CsaV3_1G005930, CsaV3_3G004540, CsaV3_2G035840, CsaV3_6G040400, CsaV3_4G009520, CsaV3_2G024710, CsaV3_3G012020, CsaV3_3G015340, CsaV3_3G044470, CsaV3_2G032030, CsaV3_7G030160,
CsaV3_3G012090, CsaV3_6G051140, CsaV3_7G021700, CsaV3_UNG136030, CsaV3_1G014350, CsaV3_7G005550, CsaV3_3G006640, CsaV3_6G040740, CsaV3_6G036200, CsaV3_2G021160, CsaV3_7G031820, CsaV3_6G005290, CsaV3_5G031680, CsaV3_7G024630, CsaV3_1G007620, CsaV3_7G034290, CsaV3_UNG044270, CsaV3_7G032320, CsaV3_6G010080, CsaV3_2G007640, CsaV3_2G002790, CsaV3_3G046890, CsaV3_5G000070, CsaV3_4G021980, CsaV3_1G044890,
CsaV3_4G035260, CsaV3_UNG081620, CsaV3_5G027420, CsaV3_3G005160, CsaV3_UNG096720, CsaV3_4G032850, CsaV3_1G014490, CsaV3_4G000090, CsaV3_5G007990, CsaV3_5G012480, CsaV3_1G031690, CsaV3_4G000860, CsaV3_3G007840, CsaV3_5G006530, CsaV3_3G008530, CsaV3_4G037990, CsaV3_1G007020, CsaV3_3G027880, CsaV3_1G036310, CsaV3_6G030780, CsaV3_5G031650, CsaV3_1G031190, CsaV3_7G029260, CsaV3_3G015860, CsaV3_5G006510,
CsaV3_1G038750, CsaV3_UNG077600, CsaV3_3G032260, CsaV3_6G003130, CsaV3_UNG185410, CsaV3_1G001160, CsaV3_1G044530, CsaV3_5G006100, CsaV3_6G023930, CsaV3_3G043910, CsaV3_4G035830, CsaV3_1G017170, CsaV3_7G033650, CsaV3_2G006940, CsaV3_UNG009110, CsaV3_UNG082620, CsaV3_2G032530, CsaV3_5G030120, CsaV3_3G011740, CsaV3_4G005660, CsaV3_2G033800, CsaV3_UNG002030, CsaV3_3G015880, CsaV3_3G014050, CsaV3_6G049830,
CsaV3_7G027360, CsaV3_1G032750, CsaV3_3G020190, CsaV3_2G004930, CsaV3_5G000650, CsaV3_2G003560, CsaV3_7G028310, CsaV3_UNG202600, CsaV3_UNG134030, CsaV3_1G043660, CsaV3_6G008590, CsaV3_3G036230, CsaV3_1G045350, CsaV3_6G029690, CsaV3_6G052680, CsaV3_3G038370, CsaV3_6G052300, CsaV3_UNG038200, CsaV3_5G005710, CsaV3_5G031610, CsaV3_7G031760, CsaV3_2G035720, CsaV3_2G002010, CsaV3_2G032600, CsaV3_6G040490,
CsaV3_2G016150, CsaV3_1G004710, CsaV3_3G028790, CsaV3_4G030890, CsaV3_3G047170, CsaV3_1G045340, CsaV3_3G019670, CsaV3_2G009900, CsaV3_6G046180, CsaV3_7G031130, CsaV3_5G031590, CsaV3_3G038510, CsaV3_2G010530, CsaV3_2G020860, CsaV3_6G007400, CsaV3_UNG219500, CsaV3_UNG042220, CsaV3_5G036520, CsaV3_5G034190, CsaV3_1G043920, CsaV3_1G006340, CsaV3_5G033970, CsaV3_4G037710, CsaV3_UNG073590, CsaV3_4G036990,
CsaV3_3G030260, CsaV3_UNG175360

RNA processing > RNA 3'-end processing (39):
- CsaV3_1G004910
- CsaV3_1G006160
- CsaV3_1G006630
- CsaV3_1G006980
- CsaV3_1G013180
- CsaV3_1G013590
- CsaV3_1G028740
- CsaV3_1G037380
- CsaV3_1G043250
- CsaV3_2G001320
- CsaV3_2G009710
- CsaV3_2G030670
- CsaV3_2G036200
- CsaV3_3G002590
- CsaV3_3G009050
- CsaV3_3G017220
- CsaV3_3G036850
- CsaV3_3G048300
- CsaV3_4G004410
- CsaV3_4G004620
- CsaV3_4G009500
- CsaV3_4G026290
- CsaV3_4G031660
- CsaV3_5G011280
- CsaV3_5G015760
- CsaV3_5G024420
- CsaV3_5G029960
- CsaV3_5G029980
- CsaV3_5G037880
- CsaV3_5G039520
- CsaV3_6G004790
- CsaV3_6G045300
- CsaV3_7G011270
- CsaV3_7G012660
- CsaV3_7G012700
- CsaV3_7G035250
- CsaV3_UNG128990
- CsaV3_UNG158170
- CsaV3_UNG223550

RNA processing > RNA surveillance (50):
CsaV3_1G000270, CsaV3_1G001380, CsaV3_1G001530, CsaV3_1G035960, CsaV3_1G040710, CsaV3_1G042970, CsaV3_2G004370, CsaV3_2G009040, CsaV3_2G016650, CsaV3_2G030910, CsaV3_3G003970, CsaV3_3G004220, CsaV3_3G007410, CsaV3_3G009030, CsaV3_3G029860, CsaV3_3G038550, CsaV3_3G042730, CsaV3_3G043330, CsaV3_3G046990, CsaV3_3G049760, CsaV3_4G007450, CsaV3_4G011700, CsaV3_4G012120, CsaV3_4G017360, CsaV3_4G030370,
CsaV3_4G031760, CsaV3_4G031830, CsaV3_4G033760, CsaV3_4G037800, CsaV3_5G006110, CsaV3_5G025260, CsaV3_5G028930, CsaV3_5G033880, CsaV3_5G036280, CsaV3_5G039050, CsaV3_5G039770, CsaV3_5G039780, CsaV3_6G003580, CsaV3_6G009310, CsaV3_6G014010, CsaV3_6G021850, CsaV3_6G022060, CsaV3_6G036430, CsaV3_6G038490, CsaV3_6G040870, CsaV3_7G003140, CsaV3_7G003570, CsaV3_7G005600, CsaV3_7G008800, CsaV3_7G022160

RNA processing > RNA modification (97):
CsaV3_7G034980, CsaV3_5G038660, CsaV3_3G018980, CsaV3_1G044110, CsaV3_3G041530, CsaV3_3G036550, CsaV3_4G037020, CsaV3_4G037060, CsaV3_UNG197500, CsaV3_UNG187480, CsaV3_6G042510, CsaV3_3G036320, CsaV3_7G008150, CsaV3_7G022230, CsaV3_7G014970, CsaV3_7G028530, CsaV3_6G005910, CsaV3_6G045280, CsaV3_3G002270, CsaV3_5G040460, CsaV3_2G029460, CsaV3_6G044650, CsaV3_3G031590, CsaV3_UNG114880, CsaV3_4G009480,
CsaV3_6G000430, CsaV3_2G024410, CsaV3_6G042250, CsaV3_3G039700, CsaV3_1G036700, CsaV3_7G027950, CsaV3_6G004840, CsaV3_5G029790, CsaV3_6G000260, CsaV3_3G036400, CsaV3_1G031890, CsaV3_1G043000, CsaV3_5G032730, CsaV3_2G033630, CsaV3_3G041380, CsaV3_5G027020, CsaV3_1G039600, CsaV3_7G015010, CsaV3_3G041540, CsaV3_1G000320, CsaV3_7G014950, CsaV3_3G004900, CsaV3_2G035640, CsaV3_2G033400, CsaV3_3G032090,
CsaV3_7G030430, CsaV3_6G049150, CsaV3_1G042320, CsaV3_5G038060, CsaV3_6G047040, CsaV3_5G025780, CsaV3_4G004180, CsaV3_1G039420, CsaV3_7G026270, CsaV3_1G029540, CsaV3_1G041550, CsaV3_1G004580, CsaV3_3G035380, CsaV3_7G000530, CsaV3_2G029680, CsaV3_3G038030, CsaV3_6G013880, CsaV3_3G034060, CsaV3_UNG004080, CsaV3_3G018580, CsaV3_7G027100, CsaV3_1G001270, CsaV3_3G000940, CsaV3_7G014960, CsaV3_6G000120,
CsaV3_3G041400, CsaV3_3G034230, CsaV3_3G036410, CsaV3_7G014980, CsaV3_2G002470, CsaV3_2G031130, CsaV3_UNG189490, CsaV3_2G007010, CsaV3_1G015560, CsaV3_6G042230, CsaV3_3G044270, CsaV3_4G035790, CsaV3_5G038030, CsaV3_1G012730, CsaV3_3G009810, CsaV3_3G019760, CsaV3_1G037790, CsaV3_2G024550, CsaV3_1G045590, CsaV3_5G026930, CsaV3_3G027000, CsaV3_7G015000

RNA processing > ribonuclease activities (17):
- CsaV3_5G018620
- CsaV3_4G022150
- CsaV3_4G030950
- CsaV3_4G005960
- CsaV3_6G037860
- CsaV3_6G042050
- CsaV3_6G022020
- CsaV3_3G046070
- CsaV3_UNG147140
- CsaV3_1G044620
- CsaV3_3G028820
- CsaV3_3G028780
- CsaV3_4G006310
- CsaV3_3G035590
- CsaV3_7G033540
- CsaV3_1G024130
- CsaV3_7G024240

RNA processing > RNA chaperone activities (6):
CsaV3_5G036020, CsaV3_2G031070, CsaV3_3G000760, CsaV3_5G023160, CsaV3_7G000900, CsaV3_2G021100

RNA processing > mRNA sequestration (22):
CsaV3_7G034260 CsaV3_UNG046340 CsaV3_7G005830 CsaV3_2G028130 CsaV3_1G000020 CsaV3_4G035420 CsaV3_1G002980 CsaV3_3G032140 CsaV3_6G007380 CsaV3_1G010850 CsaV3_2G001650 CsaV3_4G034120 CsaV3_3G011650 CsaV3_5G010210 CsaV3_6G016180 CsaV3_5G004230 CsaV3_3G039280 CsaV3_1G040060 CsaV3_2G025800 CsaV3_4G004250 CsaV3_2G014110 CsaV3_3G030840

RNA processing > mRNA silencing (21):
CsaV3_1G003490 CsaV3_1G005180 CsaV3_1G028590 CsaV3_1G037200 CsaV3_1G042090 CsaV3_2G004460 CsaV3_2G014150 CsaV3_2G030190 CsaV3_2G032040 CsaV3_3G007100 CsaV3_3G023250 CsaV3_3G036650 CsaV3_3G043040 CsaV3_3G044010 CsaV3_3G049740 CsaV3_4G001760 CsaV3_5G008390 CsaV3_6G006030 CsaV3_6G040310 CsaV3_6G043510 CsaV3_7G008790
